Polypeptide chain elongation in Poritiphilus flavus

Class: Protein biosynthesis. Proteins placed by automatic annotation (unreviewed entries).

Other members. Genes: efp (GTQ38_16465, A0A6L9EGF7)
